Organism: Mesocricetibacter intestinalis. Proteins placed by automatic annotation (unreviewed entries).

Sub-pathway: AMP from ADP
Step 1 of 1: adenylate kinase (EC 2.7.4.3). Genes: adk (EDC45_0097, A0A4R6VFA3)
  AMP + ATP = 2 ADP [RHEA:12973]

Sub-pathway: AMP from adenine
Step 1 of 1: adenine phosphoribosyltransferase (EC 2.4.2.7). Genes: apt (EDC45_1636, A0A4R6V7A0)
  AMP + diphosphate = 5-phospho-alpha-D-ribose 1-diphosphate + adenine [RHEA:16609]

Pathway: AMP biosynthesis via salvage pathway (purine metabolism) in Mesocricetibacter intestinalis.
